C5-Branched dibasic acid metabolism - Stenotrophomonas oahuensis
KEGG pathway sou00660
Organism: Stenotrophomonas oahuensis (Prokaryotes > Bacteria > other Gammaproteobacteria > Stenotrophomonas)
The steps and any description are KEGG's general ones. This genome's genes are matched to them by orthology.
Class: Metabolism > Carbohydrate metabolism

## Isoleucine biosynthesis, pyruvate => 2-oxobutanoate (module M00535, partly present)
1) Pyruvate => (R)-2-Methylmalate. Reaction R07399. No gene is listed for this step.
2) (R)-2-Methylmalate <=> 2-Methylmaleate. (R)-2-Methylmalate <=> 2-Methylmaleate + H2O (R03896, EC 4.2.1.35). Catalysed by 3-isopropylmalate/(R)-2-methylmalate dehydratase large subunit: leuC (PDM29_03490); 3-isopropylmalate/(R)-2-methylmalate dehydratase small subunit: leuD (PDM29_03495).
3) 2-Methylmaleate <=> D-erythro-3-Methylmalate. 2-Methylmaleate + H2O <=> D-erythro-3-Methylmalate (R03898, EC 4.2.1.35). Catalysed by 3-isopropylmalate/(R)-2-methylmalate dehydratase large subunit: leuC; 3-isopropylmalate/(R)-2-methylmalate dehydratase small subunit: leuD.
4) D-erythro-3-Methylmalate <=> 2-Oxobutanoate. 2-Oxobutanoate + CO2 + NADH + H+ <=> D-erythro-3-Methylmalate + NAD+ (R00994, EC 1.1.1.85). Catalysed by 3-isopropylmalate dehydrogenase: leuB (PDM29_03500).

## Further reactions
* Pyruvate => (S)-2-Acetolactate. (S)-2-Acetolactate + CO2 <=> 2 Pyruvate (R00226, EC 2.2.1.6). Catalysed by acetolactate synthase I/II/III large subunit: ilvG (PDM29_03470), PDM29_17855; acetolactate synthase II small subunit: PDM29_03475.
* Itaconate <=> Itaconyl-CoA. ATP + Itaconate + CoA <=> ADP + Orthophosphate + Itaconyl-CoA (R02404, EC 6.2.1.5). Catalysed by succinyl-CoA synthetase alpha subunit: sucD (PDM29_02690); succinyl-CoA synthetase beta subunit: sucC (PDM29_02695).
